# Phenylalanine metabolism - Radiobacillus kanasensis
KEGG pathway rax00360
Organism: Radiobacillus kanasensis (Prokaryotes > Bacteria > Bacilli > Radiobacillus)
Genes are placed on KEGG's reference pathway by orthology. The organism may not use every step.
Class: Metabolism > Amino acid metabolism

Reactions
* Phenylpyruvate <=> L-Phenylalanine. L-Phenylalanine + 2-Oxoglutarate <=> Phenylpyruvate + L-Glutamate (R00694, EC 2.6.1.1, 2.6.1.9). Catalysed by aspartate aminotransferase: KO561_10185; histidinol-phosphate aminotransferase: hisC (KO561_10320).
* D-Phenylalanine <=> Phenylpyruvate. D-Phenylalanine + 2-Oxoglutarate <=> Phenylpyruvate + D-Glutamate (R01582, EC 2.6.1.21). Catalysed by D-alanine transaminase: dat (KO561_05025).
* 2-Phenylacetamide => Phenylacetic acid. 2-Phenylacetamide + H2O <=> Phenylacetic acid + Ammonia (R02540, EC 3.5.1.4). Catalysed by amidase: KO561_15850, KO561_18630.
